Disease: Paget disease of bone 7
Species: Mus musculus
Database: Rat Genome Database disease ontology annotations
Description: A Paget disease of bone that is characterized by persistent and long-lasting active bone resorption, resulting in severe skeletal deformities and high levels of serum alkaline phosphatase and bone turnover markers and that has material basis in heterozygous mutation in the PFN1 gene on chromosome 17p13.
Identifier: DOID:0051099
Synonyms: Paget's disease of bone 7; PAGET DISEASE OF BONE 7, EARLY-ONSET
Parent terms: is a Paget disease of bone
Evidence codes: ISO sequence orthology

Genes annotated directly (1):
- Pfn1 (profilin 1): ISO from ClinVar; ISO from OMIM
